Organism: Eremomyces bilateralis CBS 781.70. Proteins placed by automatic annotation (unreviewed entries).

Other members. Genes: P152DRAFT_433577 (A0A6G1G791)

Pathway: glycerol degradation via glycerol kinase pathway (polyol metabolism) in Eremomyces bilateralis CBS 781.70.
